Protein glycosylation in Thermodesulfobacterium geofontis OPF15

Class: Protein modification. Proteins placed by automatic annotation (unreviewed entries).

Other members. Genes: TOPB45_1034 (F8C5Y7)
